23S rRNA modification in Picosynechococcus sp. PCC 7002

Genome GCF_000019485.1 (Cyanobacteriota); 6 of 12 orthologous groups present.

- RlmK, 23S rRNA G2069 N7-methylase RlmK or C1962 C5-methylase RlmI (COG1092; EC 2.1.1.264): SYNPCC7002_RS05905 (WP_012306806.1, 396 aa)
  guanosine(2069) in 23S rRNA + S-adenosyl-L-methionine = N(2)-methylguanosine(2069) in 23S rRNA + S-adenosyl-L-homocysteine + H(+)
- RlmL, 23S rRNA G2445 N2-methylase RlmL (COG0116; EC 2.1.1.173): SYNPCC7002_RS08420 (WP_012307293.1, 374 aa)
  guanosine(2445) in 23S rRNA + S-adenosyl-L-methionine = N(2)-methylguanosine(2445) in 23S rRNA + S-adenosyl-L-homocysteine + H(+)
- RlmN, 23S rRNA A2503 and tRNA A37 adenine C2-methylase RlmN (COG0820; EC 2.1.1.192): SYNPCC7002_RS03570 (WP_012306344.1, 346 aa)
  (1) adenosine(2503) in 23S rRNA + 2 reduced [2Fe-2S]-[ferredoxin] + 2 S-adenosyl-L-methionine = 2-methyladenosine(2503) in 23S rRNA + 5'-deoxyadenosine + L-methionine + 2 oxidized [2Fe-2S]-[ferredoxin] + S-adenosyl-L-homocysteine. (2) adenosine(37) in tRNA + 2 reduced [2Fe-2S]-[ferredoxin] + 2 S-adenosyl-L-methionine = 2-methyladenosine(37) in tRNA + 5'-deoxyadenosine + L-methionine + 2 oxidized [2Fe-2S]-[ferredoxin] + S-adenosyl-L-homocysteine
- RlhA, 23S rRNA C2501 and tRNA U34 5'-hydroxylation protein RlhA/YrrN/YrrO (COG0826): SYNPCC7002_RS05945 (WP_012306812.1, 833 aa)
- RluA, 23S rRNA- or tRNA-specific pseudouridine synthase RluA (COG0564; EC 5.4.99.28;EC 5.4.99.29): SYNPCC7002_RS04790 (WP_012306585.1, 308 aa), SYNPCC7002_RS10765 (WP_041443583.1, 303 aa), SYNPCC7002_RS14010 (WP_012308423.1, 538 aa)
  uridine(32) in tRNA = pseudouridine(32) in tRNA; uridine(746) in 23S rRNA = pseudouridine(746) in 23S rRNA
- MrnC, 23S rRNA maturation mini-RNase III (COG1939; EC 3.1.26.-): SYNPCC7002_RS01900 (WP_012306018.1, 131 aa)
Not found in this genome: RlmE (COG0293), RlmF (COG3129), RlmH (COG1576), RlmJ (COG2961), RlmM (COG2933), YhaM (COG3481)
